Glutathione metabolism - Manis javanica (Malayan pangolin)
KEGG pathway mjv00480
Organism: Manis javanica (Malayan pangolin) (Eukaryotes > Animals > Mammals > Pholidota)
The steps and any description are KEGG's general ones. This genome's genes are matched to them by orthology.
Class: Metabolism > Metabolism of other amino acids

Glutathione biosynthesis, glutamate => glutathione (module M00118, complete in this genome):
1) L-Glutamate => gamma-L-Glutamyl-L-cysteine. ATP + L-Glutamate + L-Cysteine <=> ADP + Orthophosphate + gamma-L-Glutamyl-L-cysteine (R00894, EC 6.3.2.2). Catalysed by glutamate---cysteine ligase catalytic subunit: GCLC (108391972); glutamate---cysteine ligase regulatory subunit: GCLM (108388589).
2) gamma-L-Glutamyl-L-cysteine => Glutathione. ATP + gamma-L-Glutamyl-L-cysteine + Glycine <=> ADP + Orthophosphate + Glutathione (R00497, EC 6.3.2.3). Catalysed by glutathione synthase: GSS (108406326).

Further reactions:
gamma-L-Glutamyl-L-cysteine => L-Cysteine + 5-Oxoproline. gamma-L-Glutamyl-L-cysteine <=> 5-Oxoproline + L-Cysteine (R02743, EC 4.3.2.9). Catalysed by gamma-glutamylcyclotransferase: 108407652, GGCT (108410147), 118966933.
5-Oxoproline => L-Glutamate. ATP + 5-Oxoproline + 2 H2O <=> ADP + Orthophosphate + L-Glutamate (R00251, EC 3.5.2.9). Catalysed by 5-oxoprolinase (ATP-hydrolysing): OPLAH (108409487).
NADPH + Glutathione disulfide => NADP+ + Glutathione. 2 Glutathione + NADP+ <=> Glutathione disulfide + NADPH + H+ (R00115, EC 1.8.1.7). Catalysed by glutathione reductase (NADPH): GSR (108405986).
Glutathione => Glutathione disulfide. Hydrogen peroxide + 2 Glutathione <=> Glutathione disulfide + 2 H2O (R00274, EC 1.11.1.9). Catalysed by glutathione peroxidase: GPX7 (108385829), GPX3 (108391796), GPX8 (108392364), GPX2 (108397156), GPX1 (108410388).
Glutathione => Cys-Gly + L-Glutamate. Glutathione + H2O <=> Cys-Gly + L-Glutamate (R00494, EC 3.4.19.13). Catalysed by gamma-glutamyltranspeptidase / glutathione hydrolase: GGT7 (108391255), GGT6 (108393879); gamma-glutamyltranspeptidase / glutathione hydrolase / leukotriene-C4 hydrolase: GGT5 (108384196), GGT1 (108384197).
Cys-Gly => Glycine + L-Cysteine. Cys-Gly + H2O <=> L-Cysteine + Glycine (R00899, EC 3.4.11.1, 3.4.11.2). Catalysed by aminopeptidase N: ANPEP (108391657); cytosol aminopeptidase: LAP3 (108400146).
Glutathione + L-Amino acid => (5-L-Glutamyl)-L-amino acid + Cys-Gly. Glutathione + L-Amino acid <=> Cys-Gly + (5-L-Glutamyl)-L-amino acid (R01262, EC 2.3.2.2). Catalysed by gamma-glutamyltranspeptidase / glutathione hydrolase: GGT7, GGT6; gamma-glutamyltranspeptidase / glutathione hydrolase / leukotriene-C4 hydrolase: GGT5, GGT1.
(5-L-Glutamyl)-L-amino acid <=> 5-Oxoproline + L-Amino acid (R03749, EC 4.3.2.9). Catalysed by gamma-glutamylcyclotransferase: 108407652, GGCT, 118966933.
Glutathione => Glutathione disulfide. Lipid hydroperoxide + 2 Glutathione <=> Lipid + Glutathione disulfide + 2 H2O (R03167, EC 1.11.1.12). Catalysed by phospholipid-hydroperoxide glutathione peroxidase: GPX4 (108388787).
RX + Glutathione => R-S-Glutathione. RX + Glutathione <=> Halide + R-S-Glutathione (R03522, EC 2.5.1.18). Catalysed by glutathione S-transferase: 108387168, 108389550, 108389679, 108400994, 108400995, MGST3 (108402719), 108404356, 108404357, GSTA4 (108404359), 108404361, MGST2 (108405867), MGST1 (108408847), 118968419; prostaglandin-H2 D-isomerase / glutathione transferase: HPGDS (108393953); glutathione S-transferase kappa 1: GSTK1 (108404391); glutathione S-transferase P: GSTP1 (140844560); glutathione transferase: LANCL1 (108401021).
R-S-Glutathione => R-S-Cysteinylglycine + L-Glutamate. R-S-Glutathione + H2O <=> R-S-Cysteinylglycine + L-Glutamate (R03916, EC 2.3.2.2). Catalysed by gamma-glutamyltranspeptidase / glutathione hydrolase: GGT7, GGT6; gamma-glutamyltranspeptidase / glutathione hydrolase / leukotriene-C4 hydrolase: GGT5, GGT1.
R-S-Cysteinylglycine => S-Substituted L-cysteine + Glycine. R-S-Cysteinylglycine + H2O <=> S-Substituted L-cysteine + Glycine (R04951, EC 3.4.11.1, 3.4.11.2). Catalysed by aminopeptidase N: ANPEP; cytosol aminopeptidase: LAP3.
S-Substituted L-cysteine + Acetyl-CoA => S-Substituted N-acetyl-L-cysteine. Acetyl-CoA + S-Substituted L-cysteine <=> CoA + S-Substituted N-acetyl-L-cysteine (R04950, EC 2.3.1.80). Catalysed by N-acetyltransferase 8: NAT8 (108389752).
Glutathione <=> Cys-Gly + 5-Oxoproline (R11861, EC 4.3.2.7). Catalysed by glutathione-specific gamma-glutamylcyclotransferase: CHAC2 (108386079), CHAC1 (108392503), 118967780.
Glutathione => Glutathione disulfide. 2 Glutathione + ROOH <=> Glutathione disulfide + H2O + ROH (R12578, EC 1.11.1.27). Catalysed by peroxiredoxin 6: PRDX6 (108388370).
Spermidine => Spermine. S-Adenosylmethioninamine + Spermidine <=> 5'-Methylthioadenosine + Spermine (R02869, EC 2.5.1.22). Catalysed by spermine synthase: SMS (108396545).
Tryparedoxin => Tryparedoxin disulfide. 2'-Deoxyribonucleoside diphosphate + Tryparedoxin disulfide + H2O <=> Ribonucleoside diphosphate + Tryparedoxin (R08363, EC 1.17.4.1). Catalysed by ribonucleoside-diphosphate reductase subunit M1: RRM1 (108388557); ribonucleoside-diphosphate reductase subunit M2: RRM2B (108390113), RRM2 (108390947), 108394891.
Trypanothione => Trypanothione disulfide. 2'-Deoxyribonucleoside diphosphate + Trypanothione disulfide + H2O <=> Ribonucleoside diphosphate + Trypanothione (R08364, EC 1.17.4.1). Catalysed by ribonucleoside-diphosphate reductase subunit M1: RRM1; ribonucleoside-diphosphate reductase subunit M2: RRM2B, RRM2, 108394891.
NADP+ => NADPH. Isocitrate + NADP+ <=> 2-Oxoglutarate + CO2 + NADPH + H+ (R00267, EC 1.1.1.42). Catalysed by isocitrate dehydrogenase: IDH2 (108389104), IDH1 (108398905).
NADP+ => NADPH. 6-Phospho-D-gluconate + NADP+ <=> D-Ribulose 5-phosphate + CO2 + NADPH + H+ (R01528, EC 1.1.1.44). Catalysed by 6-phosphogluconate dehydrogenase: PGD (108400730).
NADP+ => NADPH. beta-D-Glucose 6-phosphate + NADP+ <=> D-Glucono-1,5-lactone 6-phosphate + NADPH + H+ (R02736, EC 1.1.1.363, 1.1.1.49). Catalysed by glucose-6-phosphate 1-dehydrogenase: G6PD (108400818).
L-Ornithine => Putrescine. L-Ornithine <=> Putrescine + CO2 (R00670, EC 4.1.1.17). Catalysed by ornithine decarboxylase: ODC1 (108391560).
Putrescine => Spermidine. S-Adenosylmethioninamine + Putrescine <=> 5'-Methylthioadenosine + Spermidine (R01920, EC 2.5.1.16). Catalysed by spermidine synthase: SRM (108390747).
Cadaverine => Aminopropylcadaverine. S-Adenosylmethioninamine + Cadaverine <=> 5'-Methylthioadenosine + Aminopropylcadaverine (R08359, EC 2.5.1.16). Catalysed by spermidine synthase: SRM.

Modules complete in this genome:
Glutathione biosynthesis, glutamate => glutathione (M00118)
